DTDP-L-rhamnose biosynthesis in Crocosphaera subtropica ATCC 51142

Class: Carbohydrate biosynthesis. Proteins placed by automatic annotation (unreviewed entries).

Member: dTDP-4-dehydrorhamnose 3,5-epimerase (EC 5.1.3.13). Genes: rfbC (cce_1730, B1WYR3)
  dTDP-4-dehydro-6-deoxy-alpha-D-glucose = dTDP-4-dehydro-beta-L-rhamnose [RHEA:16969]
Other members. Genes: rfbD (cce_2548, B1WSB0), cce_0152 (B1WZD8)
